Organism: Dokdonella koreensis DS-123, genome GCF_001632775.1 (Gammaproteobacteria); 6 of 11 orthologous groups of one pathway present.

- SsnA, Cytosine deaminase (COG0402; EC 3.5.4.1): I596_RS06765 (WP_067645747.1, 454 aa), I596_RS10015 (WP_067647199.1, 439 aa)
  cytosine + H2O + H(+) = uracil + NH4(+)
- NrdB, Ribonucleotide reductase beta subunit (COG0208; EC 1.17.4.1): I596_RS02060 (WP_067643473.1, 342 aa)
  a 2'-deoxyribonucleoside 5'-diphosphate + [thioredoxin]-disulfide + H2O = a ribonucleoside 5'-diphosphate + [thioredoxin]-dithiol
- NrdA, Ribonucleotide reductase alpha subunit (COG0209; EC 1.17.4.1): I596_RS02065 (WP_067643476.1, 831 aa), I596_RS13585 (WP_067648990.1, 714 aa)
  a 2'-deoxyribonucleoside 5'-diphosphate + [thioredoxin]-disulfide + H2O = a ribonucleoside 5'-diphosphate + [thioredoxin]-dithiol
- Tdk, Thymidine kinase (COG1435; EC 2.7.1.21): I596_RS00160 (WP_067642493.1, 213 aa)
  thymidine + ATP = dTMP + ADP + H(+)
- Udp, Uridine phosphorylase (COG2820; EC 2.4.2.3): I596_RS00690 (WP_067642740.1, 260 aa)
  uridine + phosphate = alpha-D-ribose 1-phosphate + uracil
- URH1, Pyrimidine-specific ribonucleoside hydrolase (COG1957; EC 3.2.2.8): I596_RS12550 (WP_067648460.1, 307 aa)
  a pyrimidine ribonucleoside + H2O = a pyrimidine nucleobase + D-ribose
Not found in this genome: Cdd (COG0295), Upp (COG0035), PyrR (COG2065), Udk (COG0572), DeoA (COG0213)

Pathway or system: Pyrimidine salvage.
